AMP biosynthesis via de novo pathway in Promethearchaeum syntrophicum

Class: Purine metabolism. Proteins placed by automatic annotation (unreviewed entries).

Sub-pathway: AMP from IMP
Step 1 of 2: adenylosuccinate synthase (EC 6.3.4.4). Genes: purA (DSAG12_02919, A0A5B9DDX8)
  IMP + L-aspartate + GTP = N(6)-(1,2-dicarboxyethyl)-AMP + GDP + phosphate + 2 H(+) [RHEA:15753]
Step 2 of 2: adenylosuccinate lyase (EC 4.3.2.2). Genes: purB (DSAG12_01545, A0A5B9D8X2)
  (2S)-2-[5-amino-1-(5-phospho-beta-D-ribosyl)imidazole-4-carboxamido]succinate = 5-amino-1-(5-phospho-beta-D-ribosyl)imidazole-4-carboxamide + fumarate [RHEA:23920]
  N(6)-(1,2-dicarboxyethyl)-AMP = fumarate + AMP [RHEA:16853]
